Selenocysteinyl-tRNA(Sec) biosynthesis in Gimesia benthica

Class: Aminoacyl-tRNA biosynthesis. Proteins placed by automatic annotation (unreviewed entries).

Sub-pathway: L-seryl-tRNA(Sec) from L-serine and tRNA(Sec)
Step 1 of 1: serine--tRNA ligase (EC 6.1.1.11). Genes: serS (F1728_21210, A0A6I6AIV3)
  tRNA(Ser) + L-serine + ATP = L-seryl-tRNA(Ser) + AMP + diphosphate + H(+) [RHEA:12292]
  tRNA(Sec) + L-serine + ATP = L-seryl-tRNA(Sec) + AMP + diphosphate + H(+) [RHEA:42580]
